CDP-diacylglycerol biosynthesis in Rhodococcus spelaei

Class: Phospholipid metabolism. Proteins placed by automatic annotation (unreviewed entries).

Sub-pathway: CDP-diacylglycerol from sn-glycerol 3-phosphate
Step 3 of 3: phosphatidate cytidylyltransferase (EC 2.7.7.41). Genes: FK531_16015 (A0A541B437)
  a 1,2-diacyl-sn-glycero-3-phosphate + CTP + H(+) = a CDP-1,2-diacyl-sn-glycerol + diphosphate [RHEA:16229]
